A KEGG organism pathway
Organism: Photobacterium profundum (Prokaryotes > Bacteria > other Gammaproteobacteria > Photobacterium)
The steps and any description are KEGG's general ones. This genome's genes are matched to them by orthology.

Genes:
  VV1000 (PBPRA1023): putative heat shock protein HtpG [K04079]
  tRNA-Met_(CAT) (PBPRA0429): tRNA-Met [K14230]
  tRNA-Met_(CAT) (PBPRA0609): tRNA-Met [K14230]
  tRNA-Met_(CAT) (PBPRA2852): tRNA-Met [K14230]
  tRNA-Met_(CAT) (PBPRA2855): tRNA-Met [K14230]
  tRNA-Met_(CAT) (PBPRA2858): tRNA-Met [K14230]
  tRNA-Met_(CAT) (PBPRA2861): tRNA-Met [K14230]
  tRNA-Met_(CAT) (PBPRA2871): tRNA-Met [K14230]
  tRNA-Met_(CAT) (PBPRA3357): tRNA-Met [K14230]
  tRNA-Met_(CAT) (PBPRA3359): tRNA-Met [K14230]
  tRNA-Met_(CAT) (PBPRA3361): tRNA-Met [K14230]
  tRNA-Met_(CAT) (PBPRA3363): tRNA-Met [K14230]
  tRNA-Met_(CAT) (PBPRA3365): tRNA-Met [K14230]
  tRNA-Met_(CAT) (PBPRA3367): tRNA-Met [K14230]
  tRNA-Met_(CAT) (PBPRA3369): tRNA-Met [K14230]
  tRNA-Met_(CAT) (PBPRB1435): tRNA-Met [K14230]
  PBPRA0697: putative DnaK protein [K04043]
  PBPRA1484: putative chaperone protein dnaK [K04043]
  GROEL (PBPRA3387): putative chaperonin GroEL [K04077; EC 5.6.1.7]

The pathway described above: Integrated stress response (ISR) signaling pathway - Photobacterium profundum
KEGG pathway ppr04156
Class: Cellular Processes > Cell growth and death
